Pathway: Sulfur metabolism - Aliiglaciecola sp. LCG003
KEGG pathway alii00920
Organism: Aliiglaciecola sp. LCG003 (Prokaryotes > Bacteria > other Gammaproteobacteria > Aliiglaciecola)
Projected from a reference pathway through KEGG orthologs, so not all of it need apply to this organism.
Class: Metabolism > Energy metabolism

Assimilatory sulfate reduction, sulfate => H2S (module M00176, complete in this genome)
Step 1: Sulfate <=> Adenylyl sulfate. ATP + Sulfate <=> Diphosphate + Adenylyl sulfate (R00529, EC 2.7.7.4). Catalysed by sulfate adenylyltransferase subunit 1: cysN (QR722_13050); sulfate adenylyltransferase subunit 2: cysD (QR722_13035).
Step 2: Adenylyl sulfate => 3'-Phosphoadenylyl sulfate. ATP + Adenylyl sulfate <=> ADP + 3'-Phosphoadenylyl sulfate (R00509, EC 2.7.1.25). Catalysed by adenylylsulfate kinase: cysC (QR722_13040).
Step 3: 3'-Phosphoadenylyl sulfate => Sulfite. Thioredoxin + 3'-Phosphoadenylyl sulfate <=> Thioredoxin disulfide + Sulfite + Adenosine 3',5'-bisphosphate (R02021, EC 1.8.4.8). Catalysed by phosphoadenosine phosphosulfate reductase: QR722_02505.
Step 4: Sulfite <=> Hydrogen sulfide. Hydrogen sulfide + 3 NADP+ + 3 H2O <=> Sulfite + 3 NADPH + 3 H+ (R00858, EC 1.8.1.2). Catalysed by sulfite reductase (NADPH) flavoprotein alpha-component: QR722_02495; sulfite reductase (NADPH) hemoprotein beta-component: cysI (QR722_02500).

Cysteine biosynthesis, serine => cysteine (module M00021, complete in this genome)
Step 1: L-Serine => O-Acetyl-L-serine. L-Serine + Acetyl-CoA <=> O-Acetyl-L-serine + CoA (R00586, EC 2.3.1.30). Catalysed by serine O-acetyltransferase: cysE (QR722_01070), cysE (QR722_05525).
Step 2: O-Acetyl-L-serine + Hydrogen sulfide => L-Cysteine. O-Acetyl-L-serine + Hydrogen sulfide <=> L-Cysteine + Acetate (R00897, EC 2.5.1.47). Catalysed by cysteine synthase: cysK (QR722_10355), cysK (QR722_15125).

Dimethylsulfoniopropionate (DMSP) degradation, demethylation pathway, DMSP => methanethiol (module M00990, partly present)
Step 1: S,S-Dimethyl-beta-propiothetin => 3-(Methylthio)propanoate. Reaction R10333. No gene is listed for this step.
Step 2: 3-(Methylthio)propanoate => 3-(Methylthio)propanoyl-CoA. ATP + 3-(Methylthio)propanoate + CoA <=> AMP + Diphosphate + 3-(Methylthio)propanoyl-CoA (R10820, EC 6.2.1.44). Catalysed by 3-(methylthio)propionyl---CoA ligase: QR722_06795.
Step 3: 3-(Methylthio)propanoyl-CoA => 3-(Methylthio)acryloyl-CoA. 3-(Methylthio)propanoyl-CoA + Acceptor <=> 3-(Methylthio)acryloyl-CoA + Reduced acceptor (R11130, EC 1.3.99.41). Catalysed by 3-(methylsulfanyl)propanoyl-CoA dehydrogenase: QR722_06820, QR722_06855, QR722_15815.
Step 4: 3-(Methylthio)acryloyl-CoA => Methanethiol + Acetaldehyde. Reaction R10936. No gene is listed for this step.

Further reactions
Thiosulfate => Sulfate. Thiosulfate + 5 H2O + 8 Ferricytochrome c <=> 2 Sulfate + 8 Ferrocytochrome c + 10 H+ (R10151). Catalysed by L-cysteine S-thiosulfotransferase: QR722_07050.
3'-Phosphoadenylyl sulfate => Adenylyl sulfate. 3'-Phosphoadenylyl sulfate + H2O <=> Adenylyl sulfate + Orthophosphate (R00508, EC 3.1.3.7). Catalysed by 3'(2'), 5'-bisphosphate nucleotidase: cysQ (QR722_13045), cysQ (QR722_18590).
Hydrogen sulfide => Polysulfide. n Hydrogen sulfide + n Quinone <=> Polysulfide + n Hydroquinone (R10152, EC 1.8.5.4). Catalysed by sulfide:quinone oxidoreductase: QR722_07090.
Thiosulfate => Sulfite. Thiosulfate + Cyanide ion <=> Sulfite + Thiocyanate (R01931, EC 2.8.1.1). Catalysed by thiosulfate/3-mercaptopyruvate sulfurtransferase: QR722_09405; thiosulfate sulfurtransferase: glpE (QR722_00355).
L-Homoserine => O-Succinyl-L-homoserine. Succinyl-CoA + L-Homoserine <=> CoA + O-Succinyl-L-homoserine (R01777, EC 2.3.1.46). Catalysed by homoserine O-acetyltransferase/O-succinyltransferase: QR722_11845; homoserine O-succinyltransferase/O-acetyltransferase: metA (QR722_13705).

Modules complete in this genome
Cysteine biosynthesis, serine => cysteine (M00021)
Assimilatory sulfate reduction, sulfate => H2S (M00176)
